A KEGG organism pathway
Organism: Corynebacterium zhongnanshanii (Prokaryotes > Bacteria > Actinomycetota > Corynebacterium)
The steps and any description are KEGG's general ones. This genome's genes are matched to them by orthology.

Reaction sequence 1
1. Pyruvate => (S)-2-Acetolactate. (S)-2-Acetolactate + CO2 <=> 2 Pyruvate (R00226, EC 2.2.1.6). Catalysed by acetolactate synthase I/II/III large subunit: IAU67_05855; acetolactate synthase I/III small subunit: ilvN (IAU67_05850).
2. (S)-2-Acetolactate <=> 3-Hydroxy-3-methyl-2-oxobutanoic acid (R05071, EC 1.1.1.86). Catalysed by ketol-acid reductoisomerase: ilvC (IAU67_05845).
3. 3-Hydroxy-3-methyl-2-oxobutanoic acid <=> (R)-2,3-Dihydroxy-3-methylbutanoate. (R)-2,3-Dihydroxy-3-methylbutanoate + NADP+ <=> 3-Hydroxy-3-methyl-2-oxobutanoic acid + NADPH + H+ (R04440, EC 1.1.1.86). Catalysed by ketol-acid reductoisomerase: ilvC.
- Alternative to steps 2-3: (S)-2-Acetolactate => (R)-2,3-Dihydroxy-3-methylbutanoate. (R)-2,3-Dihydroxy-3-methylbutanoate + NADP+ <=> (S)-2-Acetolactate + NADPH + H+ (R04439, EC 1.1.1.86). Catalysed by ketol-acid reductoisomerase: ilvC.
4. (R)-2,3-Dihydroxy-3-methylbutanoate => 3-Methyl-2-oxobutanoic acid. (R)-2,3-Dihydroxy-3-methylbutanoate <=> 3-Methyl-2-oxobutanoic acid + H2O (R04441, EC 4.2.1.9). Catalysed by dihydroxy-acid dehydratase: ilvD (IAU67_05870).
5. 3-Methyl-2-oxobutanoic acid => L-Valine. L-Valine + 2-Oxoglutarate <=> 3-Methyl-2-oxobutanoic acid + L-Glutamate (R01214, EC 2.6.1.42). Catalysed by branched-chain amino acid aminotransferase: IAU67_03205.
6. New starting compound: 2-Oxobutanoate => (S)-2-Aceto-2-hydroxybutanoate. Pyruvate + 2-Oxobutanoate <=> (S)-2-Aceto-2-hydroxybutanoate + CO2 (R08648, EC 2.2.1.6). Catalysed by acetolactate synthase I/II/III large subunit: IAU67_05855; acetolactate synthase I/III small subunit: ilvN.
7. (S)-2-Aceto-2-hydroxybutanoate <=> (R)-3-Hydroxy-3-methyl-2-oxopentanoate (R05069, EC 1.1.1.86). Catalysed by ketol-acid reductoisomerase: ilvC.
8. (R)-3-Hydroxy-3-methyl-2-oxopentanoate <=> (R)-2,3-Dihydroxy-3-methylpentanoate. (R)-2,3-Dihydroxy-3-methylpentanoate + NADP+ <=> (R)-3-Hydroxy-3-methyl-2-oxopentanoate + NADPH + H+ (R05068, EC 1.1.1.86). Catalysed by ketol-acid reductoisomerase: ilvC.
9. (R)-2,3-Dihydroxy-3-methylpentanoate => (S)-3-Methyl-2-oxopentanoic acid. (R)-2,3-Dihydroxy-3-methylpentanoate <=> (S)-3-Methyl-2-oxopentanoic acid + H2O (R05070, EC 4.2.1.9). Catalysed by dihydroxy-acid dehydratase: ilvD.
10. (S)-3-Methyl-2-oxopentanoic acid => L-Isoleucine. L-Isoleucine + 2-Oxoglutarate <=> (S)-3-Methyl-2-oxopentanoic acid + L-Glutamate (R02199, EC 2.6.1.42). Catalysed by branched-chain amino acid aminotransferase: IAU67_03205.

Reaction sequence 2
1. 3-Methyl-2-oxobutanoic acid + Acetyl-CoA => alpha-Isopropylmalate. alpha-Isopropylmalate + CoA <=> Acetyl-CoA + 3-Methyl-2-oxobutanoic acid + H2O (R01213, EC 2.3.3.13). Catalysed by 2-isopropylmalate synthase: leuA (IAU67_09540).
2. alpha-Isopropylmalate <=> (2R,3S)-3-Isopropylmalate. alpha-Isopropylmalate <=> 2-Isopropylmaleate + H2O (R03968, EC 4.2.1.33). Catalysed by 3-isopropylmalate/(R)-2-methylmalate dehydratase large subunit: leuC (IAU67_05600); 3-isopropylmalate/(R)-2-methylmalate dehydratase small subunit: leuD (IAU67_05595). Then: (2R,3S)-3-Isopropylmalate <=> 2-Isopropylmaleate + H2O (R04001, EC 4.2.1.33). Catalysed by 3-isopropylmalate/(R)-2-methylmalate dehydratase large subunit: leuC; 3-isopropylmalate/(R)-2-methylmalate dehydratase small subunit: leuD.
3. (2R,3S)-3-Isopropylmalate => 4-Methyl-2-oxopentanoate. (2R,3S)-3-Isopropylmalate + NAD+ <=> (2S)-2-Isopropyl-3-oxosuccinate + NADH + H+ (R04426, EC 1.1.1.85). Catalysed by 3-isopropylmalate dehydrogenase: IAU67_05780. Then: 4-Methyl-2-oxopentanoate + CO2 <=> (2S)-2-Isopropyl-3-oxosuccinate (R01652). Non-enzymatic.

Reaction sequence 3 (genes listed for only part of it)
1. Pyruvate => (R)-2-Methylmalate. Reaction R07399. No gene is listed for this step.
2. (R)-2-Methylmalate => 2-Methylmaleate. (R)-2-Methylmalate <=> 2-Methylmaleate + H2O (R03896, EC 4.2.1.35). Catalysed by 3-isopropylmalate/(R)-2-methylmalate dehydratase large subunit: leuC; 3-isopropylmalate/(R)-2-methylmalate dehydratase small subunit: leuD.
3. 2-Methylmaleate => D-erythro-3-Methylmalate. 2-Methylmaleate + H2O <=> D-erythro-3-Methylmalate (R03898, EC 4.2.1.35). Catalysed by 3-isopropylmalate/(R)-2-methylmalate dehydratase large subunit: leuC; 3-isopropylmalate/(R)-2-methylmalate dehydratase small subunit: leuD.
4. D-erythro-3-Methylmalate => 2-Oxobutanoate. 2-Oxobutanoate + CO2 + NADH + H+ <=> D-erythro-3-Methylmalate + NAD+ (R00994, EC 1.1.1.85). Catalysed by 3-isopropylmalate dehydrogenase: IAU67_05780.

Further reactions
- L-Threonine => 2-Oxobutanoate. L-Threonine <=> 2-Oxobutanoate + Ammonia (R00996, EC 4.3.1.19). Catalysed by threonine dehydratase: ilvA (IAU67_05935).
- 3-Methyl-2-oxobutanoic acid <=> L-Valine. L-Valine + Pyruvate <=> 3-Methyl-2-oxobutanoic acid + L-Alanine (R01215, EC 2.6.1.66). Catalysed by alanine-synthesizing transaminase: IAU67_00970.
- L-Leucine <=> 4-Methyl-2-oxopentanoate. L-Leucine + 2-Oxoglutarate <=> 4-Methyl-2-oxopentanoate + L-Glutamate (R01090, EC 2.6.1.42). Catalysed by branched-chain amino acid aminotransferase: IAU67_03205.

This pathway is Valine, leucine and isoleucine biosynthesis - Corynebacterium zhongnanshanii.
KEGG pathway czo00290
Class: Metabolism > Amino acid metabolism

Modules complete in this genome
- Valine/isoleucine biosynthesis, pyruvate => valine / 2-oxobutanoate => isoleucine (M00019)
- Isoleucine biosynthesis, threonine => 2-oxobutanoate => isoleucine (M00570)
- Leucine biosynthesis, 2-oxoisovalerate => 2-oxoisocaproate (M00432)
